Proline degradation in Rathayibacter toxicus 70137

Genome GCF_000875675.1 (Actinomycetota); 2 of 2 orthologous groups present.

- AdhE, Succinate-semialdehyde dehydrogenase (COG1012; EC 1.2.1.16): TI83_RS01640 (WP_042733788.1, 1163 aa), TI83_RS02065 (WP_172644880.1, 1293 aa), TI83_RS04225 (WP_231560868.1, 438 aa), TI83_RS09230 (WP_104254222.1, 495 aa)
  (1) succinate semialdehyde + NADP(+) + H2O = succinate + NADPH + 2 H(+). (2) succinate semialdehyde + NAD(+) + H2O = succinate + NADH + 2 H(+)
- PutA, Proline dehydrogenase (COG0506; EC 1.5.5.2): TI83_RS01640 (WP_042733788.1, 1163 aa), TI83_RS02065 (WP_172644880.1, 1293 aa)
  L-proline + a quinone = (S)-1-pyrroline-5-carboxylate + a quinol + H(+)
